One subsystem of AGORA2 Bacillus velezensis L H15, a genome-scale metabolic model of Bacillus velezensis L H15, version 2.01: 11 reactions and 12 genes.

1. 3-deoxy-D-arabino-heptulosonate 7-phosphate synthetase, EC 4.1.2.15
   D-Erythrose 4-phosphate + H2O + Phosphoenolpyruvate → 2-Dehydro-3-deoxy-D-arabino-heptonate 7-phosphate + phosphate  (cytosol)
   Genes: Bacillus_velezensis_L_H15__.RAST.CDS.2800 and unknown genes

2. 3-dehydroquinate synthase, EC 4.2.3.4
   2-Dehydro-3-deoxy-D-arabino-heptonate 7-phosphate → 3-Dehydroquinate + phosphate  (cytosol)
   Genes: Bacillus_velezensis_L_H15__.RAST.CDS.2177

3. 3-dehydroquinate dehydratase, irreversible, EC 4.2.1.10
   3-Dehydroquinate → 3-Dehydroshikimate + H2O  (cytosol)
   Genes: Bacillus_velezensis_L_H15__.RAST.CDS.743

4. shikimate dehydrogenase, EC 1.1.1.25
   3-Dehydroshikimate + H+ + NADPH ⇌ NADP+ + Shikimate  (cytosol)
   Genes: Bacillus_velezensis_L_H15__.RAST.CDS.2496 or Bacillus_velezensis_L_H15__.RAST.CDS.742

5. shikimate kinase, EC 2.7.1.71
   ATP + Shikimate → ADP + H+ + Shikimate 5-phosphate  (cytosol)
   Genes: Bacillus_velezensis_L_H15__.RAST.CDS.289

6. 3-phosphoshikimate 1-carboxyvinyltransferase, EC 2.5.1.19
   Phosphoenolpyruvate + Shikimate 5-phosphate ⇌ 5-O-(1-Carboxyvinyl)-3-phosphoshikimate + phosphate  (cytosol)
   Genes: Bacillus_velezensis_L_H15__.RAST.CDS.2167

7. chorismate synthase, EC 4.2.3.5
   5-O-(1-Carboxyvinyl)-3-phosphoshikimate → chorismate + phosphate  (cytosol)
   Genes: Bacillus_velezensis_L_H15__.RAST.CDS.2178

8. chorismate mutase, EC 5.4.99.5
   chorismate → Prephenate  (cytosol)
   Genes: Bacillus_velezensis_L_H15__.RAST.CDS.2176

9. L-arogenate:2-oxoglutarate aminotransferase, EC 2.6.1.57
   L-Arogenate + Oxaloacetate ⇌ L-aspartate + Prephenate  (cytosol)
   Genes: Bacillus_velezensis_L_H15__.RAST.CDS.908 or Bacillus_velezensis_L_H15__.RAST.CDS.2169

10. prephenate dehydratase, EC 4.2.1.51
   H+ + Prephenate → CO2 + H2O + keto-phenylpyruvate  (cytosol)
   Genes: Bacillus_velezensis_L_H15__.RAST.CDS.2603

11. Phenylalanine Transaminase, EC 2.6.1.1, 2.6.1.42, 2.6.1.5, 2.6.1.57, 2.6.1.58, 2.6.1.9
   2-Oxoglutarate + L-phenylalanine ⇌ L-glutamate + keto-phenylpyruvate  (cytosol)
   Genes: Bacillus_velezensis_L_H15__.RAST.CDS.908 or (Bacillus_velezensis_L_H15__.RAST.CDS.2169 and Bacillus_velezensis_L_H15__.RAST.CDS.2169)

Genes: Bacillus_velezensis_L_H15__.RAST.CDS.2176, Bacillus_velezensis_L_H15__.RAST.CDS.2178, Bacillus_velezensis_L_H15__.RAST.CDS.2800, Bacillus_velezensis_L_H15__.RAST.CDS.2177, Bacillus_velezensis_L_H15__.RAST.CDS.743, Bacillus_velezensis_L_H15__.RAST.CDS.908, Bacillus_velezensis_L_H15__.RAST.CDS.2169, Bacillus_velezensis_L_H15__.RAST.CDS.2603, Bacillus_velezensis_L_H15__.RAST.CDS.2167, Bacillus_velezensis_L_H15__.RAST.CDS.2496, Bacillus_velezensis_L_H15__.RAST.CDS.742, Bacillus_velezensis_L_H15__.RAST.CDS.289

Subsystem: Phenylalanine metabolism